AGORA2 Anaerococcus prevotii ACS 065 V Col13: Glycine, serine, alanine, and threonine metabolism
Organism: Anaerococcus prevotii ACS 065 V Col13
8 reactions and 9 genes.

1. glycine cleavage complex, EC 2.1.2.10
   S-Aminomethyldihydrolipoylprotein + 5,6,7,8-Tetrahydrofolate → Dihydrolipolprotein + 5,10-Methylenetetrahydrofolate + Ammonium  (cytosol)
   Genes: HMPREF9290_RS02945 or WP_004834612.1
   MetaNetX MNXR82977

2. homoserine dehydrogenase (NADH), EC 1.1.1.3
   L-homoserine + NAD+ ⇌ L-Aspartate 4-semialdehyde + H+ + NADH  (cytosol)
   Genes: 879305.3.1582.peg
   MetaNetX MNXR3044

3. homoserine dehydrogenase (NADPH), EC 1.1.1.3
   L-homoserine + NADP+ ⇌ L-Aspartate 4-semialdehyde + H+ + NADPH  (cytosol)
   Genes: 879305.3.1582.peg
   MetaNetX MNXR3045

4. 3-Phospho-D-glycerateNAD+ 2-oxidoreductase, EC 1.1.1.95
   3-Phospho-D-glycerate + NAD+ ⇌ 3-phosphonatooxypyruvate(3-) + H+ + NADH  (cytosol)
   Genes: 879305.3.839.peg
   MetaNetX MNXR4184

5. Phosphoserine Phosphatase (L-Serine), EC 3.1.3.3
   H2O + O-Phospho-L-serine → phosphate + L-serine  (cytosol)
   Genes: 879305.3.1439_4.peg or 879305.3.358_4.peg
   Rhea 21211; KEGG R00582; MetaNetX MNXR103260

6. sarcosine oxidase, EC 1.5.3.1
   H2O + O2 + Sarcosine → formaldehyde + Glycine + Hydrogen peroxide  (cytosol)
   Genes: unknown gene and HMPREF9290_RS08140
   MetaNetX MNXR4772

7. Threonine aldolase
   L-threonine → Acetaldehyde + Glycine  (cytosol)
   Genes: 879305.3.117.peg

8. L-Threonine Deaminase, EC 4.3.1.19
   L-threonine → 2-Oxobutanoate + Ammonium  (cytosol)
   Genes: 879305.3.517_1.peg
   KEGG R00996; MetaNetX MNXR104714

Genes: HMPREF9290_RS02945, WP_004834612.1, 879305.3.1582.peg, 879305.3.839.peg, 879305.3.1439_4.peg, 879305.3.358_4.peg, HMPREF9290_RS08140, 879305.3.117.peg, 879305.3.517_1.peg